Organism: Galbibacter BG1, genome GCF_013391805.1 (Bacteroidota); 3 of 5 orthologous groups of one pathway present.

- XapA, Purine nucleoside phosphorylase (COG0005; EC 2.4.2.1): HX109_RS04100 (WP_178949934.1, 271 aa)
  (1) a purine D-ribonucleoside + phosphate = a purine nucleobase + alpha-D-ribose 1-phosphate. (2) a purine 2'-deoxy-D-ribonucleoside + phosphate = a purine nucleobase + 2-deoxy-alpha-D-ribose 1-phosphate
- Apt, Adenine/guanine phosphoribosyltransferases (COG0503; EC 2.4.2.7): HX109_RS01195 (WP_178949407.1, 170 aa)
  AMP + diphosphate = 5-phospho-alpha-D-ribose 1-diphosphate + adenine
- HptA, Hypoxanthine-guanine phosphoribosyltransferase (COG0634; EC 2.4.2.8): HX109_RS03005 (WP_178949732.1, 177 aa)
  IMP + diphosphate = hypoxanthine + 5-phospho-alpha-D-ribose 1-diphosphate
Not found in this genome: DeoD (COG0813), Hpt1 (COG2236)

Pathway or system: Purine salvage.
